One subsystem of Gut microbiome atlas model msp_0704, a genome-scale metabolic model of unclassified Clostridiales 5 (metagenomic species pangenome msp_0704): 15 reactions.
The model file names no subsystems; reactions are grouped by the subsystem or pathway that their identifiers have in BiGG, VMH, KEGG or MetaCyc, so a group may be only a fragment of its pathway.

1. UDPglucose 4-epimerase, EC 5.1.3.2
   UDP-glucose ⇌ UDP-galactose  (cytosol)

2. UDPglucose:alpha-D-galactose-1-phosphate uridylyltransferase, EC 2.7.7.12
   UDP-glucose + D-Galactose 1-phosphate ⇌ UDP-galactose + Glucose-1-phosphate  (cytosol)

3. Galactosylglycerol galactohydrolase, EC 3.2.1.22
   H2O + Galactosylglycerol → Glycerol + Galactose  (cytosol)

4. ATP:D-galactose 1-phosphotransferase, EC 2.7.1.6
   ATP + Galactose → ADP + D-Galactose 1-phosphate  (cytosol)

5. 1-alpha-D-Galactosyl-myo-inositol galactohydrolase, EC 3.2.1.22
   H2O + Galactinol → Galactose + L-Inositol  (cytosol)

6. Epimelibiose galactohydrolase, EC 3.2.1.22
   H2O + Epimelibiose → Galactose + D-Mannose  (cytosol)

7. Melibiitol galactohydrolase, EC 3.2.1.22
   H2O + Melibiitol → Galactose + Sorbitol  (cytosol)

8. D-Galactonate hydro-lyase, EC 4.2.1.6
   D-Galactonate → H2O + 2-Dehydro-3-deoxy-D-galactonate  (cytosol)

9. ATP:D-tagatose-6-phosphate 1-phosphotransferase, EC 2.7.1.11, 2.7.1.144, 2.7.1.145, 2.7.1.56
   ATP + D-Tagatose 6-phosphate → ADP + D-Tagatose 1,6-biphosphate  (cytosol)

10. D-Tagatose 1,6-bisphosphate triosephosphate lyase, EC 4.1.2.40
   D-Tagatose 1,6-biphosphate ⇌ Glycerone-phosphate + Glyceraldehyde3-phosphate  (cytosol)

11. a-galactosidase (stachyose), EC 3.2.1.22
   H2O + Stachyose → Galactose + Melitose  (cytosol)

12. Raffinose galactohydrolase, EC 3.2.1.22
   H2O + Melitose → Sucrose + Galactose  (cytosol)

13. alpha-D-Glucoside glucohydrolase, EC 3.2.1.20, 3.2.1.26, 3.2.1.48
   H2O + Sucrose → D-Glucose + D-Fructose  (cytosol)

14. rxn03838, EC 3.2.1.22
   H2O + Manninotriose → Galactose + Melibiose  (cytosol)

15. alpha-D-Glucoside glucohydrolase, EC 3.2.1.20, 3.2.1.22
   H2O + Melibiose → D-Glucose + Galactose  (cytosol)

Subsystem: Galactose metabolism